# Solute transport > primary active transport

Organism: Hordeum vulgare
Source: MapMan bin assignment (PLAZA 5.0)

Solute transport > primary active transport > V-type ATPase complex (25):
- Horvu_MOREX_1H01G013500
- Horvu_MOREX_1H01G444800
- Horvu_MOREX_1H01G465900
- Horvu_MOREX_1H01G615700
- Horvu_MOREX_2H01G286500
- Horvu_MOREX_2H01G608700
- Horvu_MOREX_2H01G623200
- Horvu_MOREX_2H01G681200
- Horvu_MOREX_2H01G715400
- Horvu_MOREX_3H01G191800
- Horvu_MOREX_3H01G285600
- Horvu_MOREX_3H01G303200
- Horvu_MOREX_3H01G314900
- Horvu_MOREX_3H01G350400
- Horvu_MOREX_3H01G398200
- Horvu_MOREX_3H01G539100
- Horvu_MOREX_4H01G131400
- Horvu_MOREX_4H01G350300
- Horvu_MOREX_4H01G383100
- Horvu_MOREX_5H01G201500
- Horvu_MOREX_6H01G193200
- Horvu_MOREX_6H01G261000
- Horvu_MOREX_6H01G298300
- Horvu_MOREX_7H01G507500
- Horvu_MOREX_7H01G655900

Solute transport > primary active transport > P-type ATPase superfamily (52):
- Horvu_MOREX_7H01G317200
- Horvu_MOREX_7H01G581800
- Horvu_MOREX_4H01G508400
- Horvu_MOREX_2H01G269300
- Horvu_MOREX_7H01G581500
- Horvu_MOREX_4H01G319000
- Horvu_MOREX_2H01G592300
- Horvu_MOREX_6H01G210400
- Horvu_MOREX_1H01G214600
- Horvu_MOREX_1H01G527800
- Horvu_MOREX_1H01G495800
- Horvu_MOREX_6H01G542600
- Horvu_MOREX_4H01G276100
- Horvu_MOREX_1H01G389900
- Horvu_MOREX_5H01G438300
- Horvu_MOREX_7H01G685300
- Horvu_MOREX_1H01G000100
- Horvu_MOREX_6H01G207900
- Horvu_MOREX_4H01G443300
- Horvu_MOREX_2H01G405000
- Horvu_MOREX_4H01G063800
- Horvu_MOREX_6H01G237900
- Horvu_MOREX_5H01G112000
- Horvu_MOREX_1H01G401800
- Horvu_MOREX_7H01G509800
- Horvu_MOREX_5H01G236000
- Horvu_MOREX_Un01G014400
- Horvu_MOREX_6H01G221500
- Horvu_MOREX_5H01G381700
- Horvu_MOREX_2H01G618400
- Horvu_MOREX_4H01G399200
- Horvu_MOREX_7H01G162100
- Horvu_MOREX_5H01G559200
- Horvu_MOREX_3H01G634000
- Horvu_MOREX_4H01G029100
- Horvu_MOREX_7H01G602800
- Horvu_MOREX_3H01G254900
- Horvu_MOREX_2H01G692900
- Horvu_MOREX_5H01G605400
- Horvu_MOREX_7H01G648600
- Horvu_MOREX_4H01G270000
- Horvu_MOREX_4H01G088400
- Horvu_MOREX_1H01G047200
- Horvu_MOREX_6H01G592700
- Horvu_MOREX_5H01G554800
- Horvu_MOREX_4H01G451500
- Horvu_MOREX_5H01G005200
- Horvu_MOREX_7H01G282400
- Horvu_MOREX_7H01G649500
- Horvu_MOREX_1H01G431000
- Horvu_MOREX_6H01G203300
- Horvu_MOREX_7H01G290400

Solute transport > primary active transport > ABC superfamily (111):
Horvu_MOREX_1H01G023000, Horvu_MOREX_1H01G063600, Horvu_MOREX_1H01G114400, Horvu_MOREX_1H01G205400, Horvu_MOREX_1H01G235200, Horvu_MOREX_1H01G274700, Horvu_MOREX_1H01G361100, Horvu_MOREX_1H01G485700, Horvu_MOREX_1H01G485800, Horvu_MOREX_1H01G485900, Horvu_MOREX_1H01G506300, Horvu_MOREX_2H01G007700, Horvu_MOREX_2H01G007900, Horvu_MOREX_2H01G030300, Horvu_MOREX_2H01G049300, Horvu_MOREX_2H01G056400, Horvu_MOREX_2H01G056500, Horvu_MOREX_2H01G123400, Horvu_MOREX_2H01G149700, Horvu_MOREX_2H01G438100, Horvu_MOREX_2H01G479800, Horvu_MOREX_2H01G501300, Horvu_MOREX_2H01G553700, Horvu_MOREX_2H01G636500, Horvu_MOREX_2H01G649700,
Horvu_MOREX_2H01G650000, Horvu_MOREX_2H01G716600, Horvu_MOREX_2H01G782600, Horvu_MOREX_3H01G038900, Horvu_MOREX_3H01G049100, Horvu_MOREX_3H01G138100, Horvu_MOREX_3H01G148000, Horvu_MOREX_3H01G148800, Horvu_MOREX_3H01G157100, Horvu_MOREX_3H01G177500, Horvu_MOREX_3H01G314700, Horvu_MOREX_3H01G314800, Horvu_MOREX_3H01G318800, Horvu_MOREX_3H01G386200, Horvu_MOREX_3H01G386500, Horvu_MOREX_3H01G386700, Horvu_MOREX_3H01G387100, Horvu_MOREX_3H01G387600, Horvu_MOREX_3H01G410000, Horvu_MOREX_3H01G410700, Horvu_MOREX_3H01G429000, Horvu_MOREX_3H01G520400, Horvu_MOREX_3H01G528300, Horvu_MOREX_3H01G537600, Horvu_MOREX_3H01G551000,
Horvu_MOREX_3H01G575200, Horvu_MOREX_3H01G640300, Horvu_MOREX_3H01G686800, Horvu_MOREX_3H01G686900, Horvu_MOREX_3H01G687200, Horvu_MOREX_3H01G692000, Horvu_MOREX_3H01G716800, Horvu_MOREX_3H01G719900, Horvu_MOREX_4H01G125500, Horvu_MOREX_4H01G272700, Horvu_MOREX_4H01G318100, Horvu_MOREX_4H01G321600, Horvu_MOREX_4H01G418100, Horvu_MOREX_4H01G448600, Horvu_MOREX_4H01G477700, Horvu_MOREX_4H01G501300, Horvu_MOREX_4H01G526000, Horvu_MOREX_5H01G132400, Horvu_MOREX_5H01G271700, Horvu_MOREX_5H01G272100, Horvu_MOREX_5H01G315000, Horvu_MOREX_5H01G322200, Horvu_MOREX_5H01G408900, Horvu_MOREX_5H01G570700, Horvu_MOREX_5H01G570800,
Horvu_MOREX_5H01G630800, Horvu_MOREX_5H01G660700, Horvu_MOREX_5H01G749300, Horvu_MOREX_5H01G756800, Horvu_MOREX_6H01G125300, Horvu_MOREX_6H01G142500, Horvu_MOREX_6H01G184500, Horvu_MOREX_6H01G187900, Horvu_MOREX_6H01G232700, Horvu_MOREX_6H01G245000, Horvu_MOREX_6H01G254700, Horvu_MOREX_6H01G404400, Horvu_MOREX_6H01G582100, Horvu_MOREX_7H01G072100, Horvu_MOREX_7H01G075000, Horvu_MOREX_7H01G129200, Horvu_MOREX_7H01G129300, Horvu_MOREX_7H01G130000, Horvu_MOREX_7H01G130100, Horvu_MOREX_7H01G130300, Horvu_MOREX_7H01G167500, Horvu_MOREX_7H01G210700, Horvu_MOREX_7H01G342800, Horvu_MOREX_7H01G373800, Horvu_MOREX_7H01G406800,
Horvu_MOREX_7H01G407000, Horvu_MOREX_7H01G470200, Horvu_MOREX_7H01G498500, Horvu_MOREX_7H01G513300, Horvu_MOREX_7H01G516000, Horvu_MOREX_7H01G516300, Horvu_MOREX_7H01G528800, Horvu_MOREX_7H01G532900, Horvu_MOREX_7H01G545500, Horvu_MOREX_7H01G545800, Horvu_MOREX_Un01G019400

Solute transport > primary active transport > VHP PPase family (5):
Horvu_MOREX_1H01G151500, Horvu_MOREX_1H01G387800, Horvu_MOREX_6H01G521800, Horvu_MOREX_7H01G155700, Horvu_MOREX_7H01G694100

Identifier: 24.1
Parent bin: Solute transport
Child terms with annotated genes: Solute transport > primary active transport > V-type ATPase complex (25); Solute transport > primary active transport > P-type ATPase superfamily (52); Solute transport > primary active transport > ABC superfamily (111); Solute transport > primary active transport > VHP PPase family (5)
